A KEGG organism pathway
Organism: Pedobacter sp. KBS0701 (Prokaryotes > Bacteria > Bacteroidota > Pedobacter)
The steps and any description are KEGG's general ones. This genome's genes are matched to them by orthology.

## Reactions
* 3-[(3aS,4S,5R,7aS)-5-Hydroxy-7a-methyl-1-oxooctahydro-1H-inden-4-yl]-3-oxopropanoyl-CoA => Acetyl-CoA + (3aS,4S,5R,7aS)-5-Hydroxy-7a-methyl-1-oxooctahydro-1H-indene-4-carboxyl-CoA. 3-[(3aS,4S,5R,7aS)-5-Hydroxy-7a-methyl-1-oxooctahydro-1H-inden-4-yl]-3-oxopropanoyl-CoA + CoA <=> (3aS,4S,5R,7aS)-5-Hydroxy-7a-methyl-1-oxooctahydro-1H-indene-4-carboxyl-CoA + Acetyl-CoA (R13479, EC 2.3.1.16). Catalysed by acetyl-CoA acyltransferase: FFJ24_018130.
* 9-Carboxy-6-methyl-3,7-dioxononanoyl-CoA => Acetyl-CoA + 7-Carboxy-4-methyl-5-oxoheptanoyl-CoA. 9-Carboxy-6-methyl-3,7-dioxononanoyl-CoA + CoA <=> 7-Carboxy-4-methyl-5-oxoheptanoyl-CoA + Acetyl-CoA (R13483, EC 2.3.1.16). Catalysed by acetyl-CoA acyltransferase: FFJ24_018130.
* 3,24-Dioxocholest-4-en-26-oyl-CoA => Propanoyl-CoA + 3-Oxochol-4-en-24-oyl-CoA. 3,24-Dioxocholest-4-en-26-oyl-CoA + CoA <=> 3-Oxochol-4-en-24-oyl-CoA + Propanoyl-CoA (R13467, EC 2.3.1.16). Catalysed by acetyl-CoA acyltransferase: FFJ24_018130.
* 3,22-Dioxochol-4-en-24-oyl-CoA => Acetyl-CoA + 3-Oxopregnene-20-carboxyl-CoA. 3,22-Dioxochol-4-en-24-oyl-CoA + CoA <=> 3-Oxopregnene-20-carboxyl-CoA + Acetyl-CoA (R13471, EC 2.3.1.16). Catalysed by acetyl-CoA acyltransferase: FFJ24_018130.

This pathway is Steroid degradation - Pedobacter sp. KBS0701.
KEGG pathway pek00984
Class: Metabolism > Xenobiotics biodegradation and metabolism
